One subsystem of Path2Models BMID000000141242, a genome-scale metabolic model of Helicobacter acinonychis (strain Sheeba): 5 reactions and 5 genes.
The model assigns no subsystems; reactions are grouped by the KEGG pathway of their KEGG reaction, so a group may be only a fragment of its pathway. Arrows are two-way because the pipeline did not curate directions.

- 2 H(+) + 3 H2O + 3 NADP(+) + hydrogen selenide <=> 5 H(+) + selenous acid + 3 NADPH in the intracellular. Hydrogen selenide:NADP+ oxidoreductase (EC 1.8.1.2, 1.8.1.9), encoded by trxB [Hac_0729] or HAC_RS05720 [Hac_1331]. KEGG R03596.
- diphosphate(3-) + AMP + Sem-tRNA(Met) <=> L-selenomethionine + ATP + tRNA(Met) in the intracellular. Selenomethionine:tRNAMet ligase (AMP-forming) (EC 6.1.1.10), encoded by metG [Hac_0605]. KEGG R04773.
- H(+) + phosphate + L-selenocysteinyl-tRNA(Sec) <=> selenophosphate + L-seryl-tRNA(Sec) in the intracellular. selenophosphate:L-seryl-tRNASec selenium transferase (EC 2.9.1.1), encoded by HAC_RS00325 [Hac_0070]. KEGG R08219.
- 2 H(+) + NH4(+) + pyruvate + selenohomocysteine <=> 2 H(+) + L-selenocystathionine + H2O in the intracellular. Selenocystathionine L-homocysteine-lyase (deaminating) (EC 4.4.1.8), encoded by HAC_RS06225 [Hac_1464]. KEGG R04941.
- 2 H2O + 2 NADP(+) + methylselenol <=> 2 H(+) + Methylselenic acid + 2 NADPH in the intracellular. methaneselenol:NADP+ oxidoreductase (EC 1.8.1.9), encoded by trxB [Hac_0729] or HAC_RS05720 [Hac_1331]. KEGG R09372.

Subsystem: Selenocompound metabolism